Ergothioneine biosynthesis in Microbispora catharanthi

Class: Amino-acid biosynthesis. Proteins placed by automatic annotation (unreviewed entries).

Member: glutamate--cysteine ligase (EC 6.3.2.2). Genes: egtA (FH610_023695, A0A5N6BPG2)
  L-cysteine + L-glutamate + ATP = gamma-L-glutamyl-L-cysteine + ADP + phosphate + H(+) [RHEA:13285]
Member: L-histidine N(alpha)-methyltransferase (EC 2.1.1.44). Genes: egtD (FH610_023680, A0A5N6BPT0)
  L-histidine + 3 S-adenosyl-L-methionine = hercynine + 3 S-adenosyl-L-homocysteine + 3 H(+) [RHEA:38471]
Member: gamma-glutamyl hercynylcysteine S-oxide synthase (EC 1.14.99.50). Genes: egtB (FH610_023690, A0A5N6BNI2)
  gamma-L-glutamyl-L-cysteine + hercynine + O2 = gamma-L-glutamyl-hercynylcysteine S-oxide + H2O [RHEA:42672]
Member: gamma-glutamyl hercynylcysteine S-oxide hydrolase (EC 3.5.1.118). Genes: egtC (FH610_023685, A0A5N6BN10)
  gamma-L-glutamyl-hercynylcysteine S-oxide + H2O = S-(hercyn-2-yl)-L-cysteine S-oxide + L-glutamate [RHEA:42684]
